A KEGG organism pathway
Organism: Microcella daejeonensis (Prokaryotes > Bacteria > Actinomycetota > Microcella)
Genes are placed on KEGG's reference pathway by orthology. The organism may not use every step.

## Reactions
- L-Glutamate => L-Glutamyl 5-phosphate. ATP + L-Glutamate <=> ADP + L-Glutamyl 5-phosphate (R00239, EC 2.7.2.11). Catalysed by glutamate 5-kinase: proB (OVN18_00870).
- L-Glutamyl 5-phosphate => L-Glutamate 5-semialdehyde. L-Glutamate 5-semialdehyde + Orthophosphate + NADP+ <=> L-Glutamyl 5-phosphate + NADPH + H+ (R03313, EC 1.2.1.41). Catalysed by glutamate-5-semialdehyde dehydrogenase: OVN18_00865.

The pathway described above: Carbapenem biosynthesis - Microcella daejeonensis
KEGG pathway mdb00332
Class: Metabolism > Biosynthesis of other secondary metabolites
